GMP biosynthesis in Saccharothrix ecbatanensis

Class: Purine metabolism. Proteins placed by automatic annotation (unreviewed entries).

Sub-pathway: GMP from XMP (L-Gln route)
Step 1 of 1: GMP synthase (glutamine-hydrolyzing) (EC 6.3.5.2). Genes: guaA (F4560_005890, A0A7W9HPK8)
  XMP + L-glutamine + ATP + H2O = GMP + L-glutamate + AMP + diphosphate + 2 H(+) [RHEA:11680]
